Prephenate biosynthesis in Mesosutterella multiformis

Class: Metabolic intermediate biosynthesis. Proteins placed by automatic annotation (unreviewed entries).

Sub-pathway: prephenate from chorismate
Step 1 of 1: chorismate mutase (EC 5.4.99.5); prephenate dehydratase (EC 4.2.1.51). Genes: MESMUL_08900 (A0A401LJM8)
  chorismate = prephenate [RHEA:13897]
  prephenate + H(+) = 3-phenylpyruvate + CO2 + H2O [RHEA:21648]
